Organism: Kribbella flavida DSM 17836, genome GCF_000024345.1 (Actinomycetota); 33 of 33 orthologous groups of one pathway present.

- RplA, Ribosomal protein L1 (COG0081): KFLA_RS30620 (WP_012923724.1, 240 aa)
- RplB, Ribosomal protein L2 (COG0090): KFLA_RS30415 (WP_012923684.1, 277 aa)
- RplC, Ribosomal protein L3 (COG0087): KFLA_RS30430 (WP_012923687.1, 218 aa)
- RplD, Ribosomal protein L4 (COG0088): KFLA_RS30425 (WP_012923686.1, 237 aa)
- RplE, Ribosomal protein L5 (COG0094): KFLA_RS30370 (WP_012923675.1, 190 aa)
- RplF, Ribosomal protein L6P/L9E (COG0097): KFLA_RS30355 (WP_012923672.1, 180 aa)
- RplI, Ribosomal protein L9 (COG0359): KFLA_RS34775 (WP_012924538.1, 148 aa)
- RplJ, Ribosomal protein L10 (COG0244): KFLA_RS30570 (WP_012923714.1, 207 aa)
- RplK, Ribosomal protein L11 (COG0080): KFLA_RS30625 (WP_012923725.1, 143 aa)
- RplL, Ribosomal protein L7/L12 (COG0222): KFLA_RS30565 (WP_012923713.1, 128 aa)
- RplM, Ribosomal protein L13 (COG0102): KFLA_RS30210 (WP_012923644.1, 147 aa)
- RplN, Ribosomal protein L14 (COG0093): KFLA_RS30380 (WP_012923677.1, 122 aa)
- RplO, Ribosomal protein L15 (COG0200): KFLA_RS30335 (WP_012923668.1, 146 aa)
- RplP, Ribosomal protein L16/L10AE (COG0197): KFLA_RS30395 (WP_012923680.1, 139 aa)
- RplQ, Ribosomal protein L17 (COG0203): KFLA_RS30270 (WP_012923656.1, 230 aa)
- RplR, Ribosomal protein L18 (COG0256): KFLA_RS30350 (WP_012923671.1, 127 aa)
- RplS, Ribosomal protein L19 (COG0335): KFLA_RS23575 (WP_012922329.1, 116 aa)
- RplT, Ribosomal protein L20 (COG0292): KFLA_RS27045 (WP_012923018.1, 129 aa)
- RplU, Ribosomal protein L21 (COG0261): KFLA_RS11485 (WP_012919954.1, 105 aa)
- RplV, Ribosomal protein L22 (COG0091): KFLA_RS30405 (WP_012923682.1, 152 aa)
- RplW, Ribosomal protein L23 (COG0089): KFLA_RS30420 (WP_012923685.1, 101 aa)
- RplX, Ribosomal protein L24 (COG0198): KFLA_RS30375 (WP_012923676.1, 135 aa)
- RplY, Ribosomal protein L25 (general stress protein Ctc) (COG1825): KFLA_RS28295 (WP_012923262.1, 214 aa)
- RpmA, Ribosomal protein L27 (COG0211): KFLA_RS11490 (WP_012919955.1, 86 aa)
- RpmB, Ribosomal protein L28 (COG0227): KFLA_RS23850 (WP_012922384.1, 73 aa)
- RpmC, Ribosomal protein L29 (COG0255): KFLA_RS30390 (WP_012923679.1, 97 aa)
- RpmD, Ribosomal protein L30/L7E (COG1841): KFLA_RS30340 (WP_012923669.1, 60 aa)
- RpmE, Ribosomal protein L31 (COG0254): KFLA_RS25090 (WP_012922632.1, 68 aa), KFLA_RS33720 (WP_012924328.1, 81 aa)
- RpmF, Ribosomal protein L32 (COG0333): KFLA_RS23805 (WP_012922375.1, 63 aa)
- RpmG, Ribosomal protein L33 (COG0267): KFLA_RS30715 (WP_012923742.1, 55 aa), KFLA_RS33710 (WP_012924326.1, 55 aa)
- RpmH, Ribosomal protein L34 (COG0230): KFLA_RS36995 (WP_012924626.1, 45 aa)
- RpmI, Ribosomal protein L35 (COG0291): KFLA_RS27050 (WP_012923019.1, 64 aa)
- RpmJ, Ribosomal protein L36 (COG0257): KFLA_RS30295 (WP_008361054.1, 37 aa)

Pathway or system: Ribosome 50S subunit.
